LOC104827266 targets
Tarenaya hassleriana, PlantRegMap

Product: myb-related protein 2-like
Method: promoter scan with the factor's binding motif, no further support

Genes with the motif in their promoter (452):
LOC104798351, LOC104798419, LOC104798440, LOC104798493, LOC104798758, LOC104798782, LOC104798804, LOC104799012, LOC104799097, LOC104799154, LOC104799292, LOC104799374, LOC104799531, LOC104799621, LOC104799640, LOC104799741, LOC104799747, LOC104799779, LOC104799886, LOC104799888, LOC104799981, LOC104800022, LOC104800041, LOC104800057, LOC104800070,
LOC104800157, LOC104800166, LOC104800175, LOC104800198, LOC104800242, LOC104800243, LOC104800265, LOC104800311, LOC104800343, LOC104800346, LOC104800358, LOC104800534, LOC104800571, LOC104800574, LOC104800618, LOC104800743, LOC104800829, LOC104800835, LOC104800905, LOC104800964, LOC104800974, LOC104801105, LOC104801137, LOC104801142, LOC104801180,
LOC104801371, LOC104801405, LOC104801519, LOC104801601, LOC104801629, LOC104801714, LOC104801727, LOC104801728, LOC104801925, LOC104801949, LOC104802019, LOC104802113, LOC104802149, LOC104802193, LOC104802308, LOC104802459, LOC104802641, LOC104802650, LOC104802676, LOC104802677, LOC104802845, LOC104802964, LOC104803017, LOC104803118, LOC104803119,
LOC104803267, LOC104803397, LOC104803545, LOC104803605, LOC104803709, LOC104803723, LOC104803734, LOC104803837, LOC104803967, LOC104804047, LOC104804182, LOC104804388, LOC104804425, LOC104804635, LOC104804636, LOC104804728, LOC104804760, LOC104804809, LOC104804826, LOC104804837, LOC104805044, LOC104805113, LOC104805167, LOC104805183, LOC104805442,
LOC104805504, LOC104805527, LOC104805573, LOC104805619, LOC104805702, LOC104805722, LOC104805772, LOC104805823, LOC104805965, LOC104805993, LOC104806044, LOC104806090, LOC104806208, LOC104806339, LOC104806345, LOC104806361, LOC104806427, LOC104806709, LOC104806830, LOC104806845, LOC104806885, LOC104806904, LOC104806908, LOC104806933, LOC104807029,
LOC104807030, LOC104807190, LOC104807296, LOC104807400, LOC104807407, LOC104807632, LOC104807689, LOC104807706, LOC104807770, LOC104807788, LOC104807888, LOC104808016, LOC104808017, LOC104808027, LOC104808151, LOC104808167, LOC104808193, LOC104808201, LOC104808312, LOC104808319, LOC104808343, LOC104808355, LOC104808380, LOC104808398, LOC104808605,
LOC104808635, LOC104808638, LOC104808657, LOC104808662, LOC104808752, LOC104808754, LOC104808762, LOC104808808, LOC104808901, LOC104808924, LOC104809075, LOC104809131, LOC104809174, LOC104809194, LOC104809202, LOC104809231, LOC104809330, LOC104809343, LOC104809481, LOC104809506, LOC104809719, LOC104809721, LOC104809764, LOC104809822, LOC104810060,
LOC104810129, LOC104810210, LOC104810250, LOC104810271, LOC104810320, LOC104810338, LOC104810340, LOC104810367, LOC104810385, LOC104810428, LOC104810436, LOC104810441, LOC104810478, LOC104810484, LOC104810526, LOC104810542, LOC104810565, LOC104810697, LOC104810757, LOC104810915, LOC104810956, LOC104810967, LOC104810991, LOC104811066, LOC104811201,
LOC104811245, LOC104811259, LOC104811272, LOC104811371, LOC104811382, LOC104811442, LOC104811473, LOC104811744, LOC104812014, LOC104812015, LOC104812034, LOC104812216, LOC104812242, LOC104812243, LOC104812296, LOC104812297, LOC104812368, LOC104812430, LOC104812503, LOC104812526, LOC104812527, LOC104812591, LOC104812595, LOC104812683, LOC104812748,
LOC104812780, LOC104812861, LOC104812928, LOC104812935, LOC104812937, LOC104812995, LOC104813111, LOC104813474, LOC104813491, LOC104813610, LOC104813833, LOC104813861, LOC104813918, LOC104814009, LOC104814087, LOC104814346, LOC104814400, LOC104814402, LOC104814423, LOC104814506, LOC104814624, LOC104814769, LOC104814796, LOC104814802, LOC104814816,
LOC104814929, LOC104814998, LOC104815027, LOC104815395, LOC104815485, LOC104815486, LOC104815554, LOC104815564, LOC104815569, LOC104815667, LOC104815775, LOC104815807, LOC104815826, LOC104815966, LOC104816064, LOC104816204, LOC104816215, LOC104816325, LOC104816333, LOC104816335, LOC104816354, LOC104816398, LOC104816427, LOC104816561, LOC104816669,
LOC104816763, LOC104816788, LOC104816825, LOC104816937, LOC104816997, LOC104816998, LOC104817044, LOC104817145, LOC104817292, LOC104817405, LOC104817460, LOC104817500, LOC104817504, LOC104817569, LOC104817583, LOC104817749, LOC104817774, LOC104817780, LOC104817839, LOC104817841, LOC104817945, LOC104818085, LOC104818147, LOC104818153, LOC104818161,
LOC104818178, LOC104818224, LOC104818348, LOC104818402, LOC104818408, LOC104818431, LOC104818432, LOC104818505, LOC104818551, LOC104818634, LOC104818635, LOC104818826, LOC104818878, LOC104818885, LOC104818890, LOC104818921, LOC104818956, LOC104818961, LOC104819005, LOC104819041, LOC104819104, LOC104819213, LOC104819229, LOC104819259, LOC104819318,
LOC104819345, LOC104819363, LOC104819389, LOC104819481, LOC104819748, LOC104819749, LOC104819868, LOC104819904, LOC104820017, LOC104820056, LOC104820081, LOC104820094, LOC104820120, LOC104820131, LOC104820253, LOC104820351, LOC104820511, LOC104820513, LOC104820641, LOC104820666, LOC104820827, LOC104820859, LOC104820929, LOC104820931, LOC104820942,
LOC104820999, LOC104821369, LOC104821536, LOC104821541, LOC104821598, LOC104821625, LOC104821684, LOC104821711, LOC104821744, LOC104821925, LOC104821929, LOC104821986, LOC104822004, LOC104822015, LOC104822018, LOC104822025, LOC104822027, LOC104822046, LOC104822219, LOC104822232, LOC104822305, LOC104822350, LOC104822518, LOC104822533, LOC104822709,
LOC104822781, LOC104822901, LOC104822931, LOC104822957, LOC104822961, LOC104822997, LOC104823004, LOC104823095, LOC104823151, LOC104823267, LOC104823299, LOC104823369, LOC104823388, LOC104823424, LOC104823531, LOC104823544, LOC104823838, LOC104823892, LOC104823895, LOC104823920, LOC104823981, LOC104824003, LOC104824211, LOC104824241, LOC104824247,
LOC104824404, LOC104824410, LOC104824435, LOC104824513, LOC104824653, LOC104824727, LOC104825126, LOC104825298, LOC104825309, LOC104825393, LOC104825478, LOC104825586, LOC104825597, LOC104825627, LOC104825755, LOC104825756, LOC104825769, LOC104825772, LOC104825814, LOC104825949, LOC104825990, LOC104826008, LOC104826191, LOC104826319, LOC104826347,
LOC104826410, LOC104826481, LOC104826489, LOC104826635, LOC104826691, LOC104826780, LOC104826797, LOC104826985, LOC104827059, LOC104827060, LOC104827075, LOC104827091, LOC104827145, LOC104827163, LOC104827226, LOC104827439, LOC104827528, LOC104827533, LOC104827701, LOC104827732, TRNAC-GCA, TRNAG-GCC, TRNAM-CAU, TRNAN-GUU, TRNAS-UGA,
TRNAW-CCA, TRNAY-GUA
